Pathway: Amino sugar and nucleotide sugar metabolism - Bacillus caldolyticus
KEGG pathway bcal00520
Organism: Bacillus caldolyticus (Prokaryotes > Bacteria > Bacilli > Geobacillus)
Genes are placed on KEGG's reference pathway by orthology. The organism may not use every step.
Class: Metabolism > Glycan biosynthesis and metabolism

UDP-MurNAc biosynthesis, Fru-6P => UDP-MurNAc (module M00995, complete in this genome):
Step 1: D-Fructose 6-phosphate => D-Glucosamine 6-phosphate. L-Glutamine + D-Fructose 6-phosphate <=> L-Glutamate + D-Glucosamine 6-phosphate (R00768, EC 2.6.1.16). Catalysed by glutamine---fructose-6-phosphate transaminase (isomerizing): glmS (CWI35_09575).
Step 2: D-Glucosamine 6-phosphate <=> alpha-D-Glucosamine 1-phosphate. alpha-D-Glucosamine 1-phosphate <=> D-Glucosamine 6-phosphate (R02060, EC 5.4.2.10). Catalysed by phosphoglucosamine mutase: CWI35_09580.
Step 3: alpha-D-Glucosamine 1-phosphate => N-Acetyl-alpha-D-glucosamine 1-phosphate. Acetyl-CoA + alpha-D-Glucosamine 1-phosphate <=> CoA + N-Acetyl-alpha-D-glucosamine 1-phosphate (R05332, EC 2.3.1.157). Catalysed by bifunctional UDP-N-acetylglucosamine pyrophosphorylase / glucosamine-1-phosphate N-acetyltransferase: glmU (CWI35_10275).
Step 4: N-Acetyl-alpha-D-glucosamine 1-phosphate => UDP-N-acetyl-alpha-D-glucosamine. UTP + N-Acetyl-alpha-D-glucosamine 1-phosphate <=> Diphosphate + UDP-N-acetyl-alpha-D-glucosamine (R00416, EC 2.7.7.23). Catalysed by bifunctional UDP-N-acetylglucosamine pyrophosphorylase / glucosamine-1-phosphate N-acetyltransferase: glmU.
Step 5: UDP-N-acetyl-alpha-D-glucosamine => UDP-N-acetyl-3-(1-carboxyvinyl)-D-glucosamine. Phosphoenolpyruvate + UDP-N-acetyl-alpha-D-glucosamine <=> UDP-N-acetyl-3-(1-carboxyvinyl)-D-glucosamine + Orthophosphate (R00660, EC 2.5.1.7). Catalysed by UDP-N-acetylglucosamine 1-carboxyvinyltransferase: CWI35_11110, murA (CWI35_11330).
Step 6: UDP-N-acetyl-3-(1-carboxyvinyl)-D-glucosamine => UDP-N-acetylmuramate. UDP-N-acetylmuramate + NAD+ <=> UDP-N-acetyl-3-(1-carboxyvinyl)-D-glucosamine + NADH + H+ (R03191, EC 1.3.1.98). Catalysed by UDP-N-acetylmuramate dehydrogenase: CWI35_05615. Alternatively: UDP-N-acetylmuramate + NADP+ <=> UDP-N-acetyl-3-(1-carboxyvinyl)-D-glucosamine + NADPH + H+ (R03192, EC 1.3.1.98). Catalysed by UDP-N-acetylmuramate dehydrogenase: CWI35_05615.

UDP-Glc biosynthesis, Glc => UDP-Glc (module M00549, complete in this genome):
Step 1: alpha-D-Glucose => alpha-D-Glucose 6-phosphate. ATP + alpha-D-Glucose <=> ADP + alpha-D-Glucose 6-phosphate (R01786, EC 2.7.1.2). Catalysed by glucokinase: CWI35_16185.
Step 2: alpha-D-Glucose 6-phosphate <=> D-Glucose 1-phosphate. D-Glucose 1-phosphate <=> alpha-D-Glucose 6-phosphate (R00959, EC 5.4.2.2). Catalysed by phosphoglucomutase: CWI35_07430; phosphomannomutase / phosphoglucomutase: CWI35_08285.
Step 3: D-Glucose 1-phosphate <=> UDP-glucose. UTP + D-Glucose 1-phosphate <=> Diphosphate + UDP-glucose (R00289, EC 2.7.7.9). Catalysed by UTP--glucose-1-phosphate uridylyltransferase: galU (CWI35_11580).

GDP-Man biosynthesis, Fru-6P => GDP-Man (module M01000, complete in this genome):
Step 1: D-Fructose 6-phosphate <=> D-Mannose 6-phosphate. D-Mannose 6-phosphate <=> D-Fructose 6-phosphate (R00772, EC 5.3.1.8). Catalysed by mannose-6-phosphate isomerase: manA (CWI35_10730).
Step 2: D-Mannose 6-phosphate <=> D-Mannose 1-phosphate (R01818, EC 5.4.2.8). Catalysed by phosphomannomutase / phosphoglucomutase: CWI35_08285.
Step 3: D-Mannose 1-phosphate <=> GDP-mannose. GTP + D-Mannose 1-phosphate <=> Diphosphate + GDP-mannose (R00885, EC 2.7.7.13). Catalysed by mannose-1-phosphate guanylyltransferase: CWI35_08300.

UDP-Gal biosynthesis, Gal => UDP-Gal (module M00554, complete in this genome):
Step 1: alpha-D-Galactose => alpha-D-Galactose 1-phosphate. ATP + alpha-D-Galactose <=> ADP + alpha-D-Galactose 1-phosphate (R01092, EC 2.7.1.6). Catalysed by galactokinase: CWI35_17670.
Step 2: alpha-D-Galactose 1-phosphate <=> UDP-alpha-D-galactose. UDP-glucose + alpha-D-Galactose 1-phosphate <=> D-Glucose 1-phosphate + UDP-alpha-D-galactose (R00955, EC 2.7.7.12). Catalysed by UDPglucose--hexose-1-phosphate uridylyltransferase: galT (CWI35_17680).

UDP-GlcA/GalA biosynthesis, UDP-Glc => UDP-GlcA => UDP-GalA (module M00999, complete in this genome):
Step 1: UDP-glucose => UDP-glucuronate. UDP-glucose + H2O + 2 NAD+ <=> UDP-glucuronate + 2 NADH + 2 H+ (R00286, EC 1.1.1.22). Catalysed by UDPglucose 6-dehydrogenase: CWI35_05995, CWI35_11665.
Step 2: UDP-glucuronate <=> UDP-D-galacturonate (R01385, EC 5.1.3.6). Catalysed by UDP-glucuronate 4-epimerase: CWI35_14835.

Further reactions:
UDP-glucose <=> UDP-alpha-D-galactose (R00291, EC 5.1.3.2). Catalysed by UDP-glucose 4-epimerase: CWI35_12325, galE (CWI35_17675).
D-Glucosamine 6-phosphate => D-Fructose 6-phosphate. D-Glucosamine 6-phosphate + H2O <=> D-Fructose 6-phosphate + Ammonia (R00765, EC 3.5.99.6). Catalysed by glucosamine-6-phosphate deaminase: nagB (CWI35_17035).
N-Acetyl-D-glucosamine 6-phosphate => D-Glucosamine 6-phosphate. N-Acetyl-D-glucosamine 6-phosphate + H2O <=> D-Glucosamine 6-phosphate + Acetate (R02059, EC 3.5.1.25). Catalysed by N-acetylglucosamine-6-phosphate deacetylase: nagA (CWI35_17030).
N-Acetyl-D-glucosamine => N-Acetyl-D-glucosamine 6-phosphate. Protein N(pi)-phospho-L-histidine + N-Acetyl-D-glucosamine <=> Protein histidine + N-Acetyl-D-glucosamine 6-phosphate (R05199, EC 2.7.1.193). Catalysed by sugar PTS system EIIA component: CWI35_10825; N-acetylglucosamine PTS system EIICBA or EIICB component: CWI35_17045.
N-Acetylmuramate => N-Acetylmuramic acid 6-phosphate. N-Acetylmuramate + Protein N(pi)-phospho-L-histidine <=> N-Acetylmuramic acid 6-phosphate + Protein histidine (R08559, EC 2.7.1.192). Catalysed by sugar PTS system EIIA component: CWI35_10825.
alpha-D-Glucose 6-phosphate <=> beta-D-Fructose 6-phosphate (R02740, EC 5.3.1.9). Catalysed by glucose-6-phosphate isomerase: CWI35_13500.
alpha-D-Glucose 6-phosphate <=> D-Fructose 6-phosphate (R13199, EC 5.3.1.9). Catalysed by glucose-6-phosphate isomerase: CWI35_13500.
D-Fructose => D-Fructose 6-phosphate. ATP + D-Fructose <=> ADP + D-Fructose 6-phosphate (R00760, EC 2.7.1.4). Catalysed by fructokinase: CWI35_11890.
D-Glucose => alpha-D-Glucose 6-phosphate. Protein N(pi)-phospho-L-histidine + D-Glucose <=> Protein histidine + alpha-D-Glucose 6-phosphate (R02738, EC 2.7.1.199). Catalysed by sugar PTS system EIIA component: CWI35_10825; glucose PTS system EIICBA or EIICB component: CWI35_05150.

Other genes on the map:
CWI35_12095: nucleotide sugar dehydrogenase [K13015; EC 1.1.1.136]
CWI35_12090: gfo/Idh/MocA family oxidoreductase [K13020; EC 1.1.1.335]
CWI35_12110: UDP-N-acetylglucosamine 2-epimerase (non-hydrolyzing) [K13019; EC 5.1.3.23]
CWI35_12270: hypothetical protein [K15894; EC 4.2.1.115]
pseG (CWI35_12315): UDP-2,4-diacetamido-2,4, 6-trideoxy-beta-L-altropyranose hydrolase [K15897; EC 3.6.1.57]

Modules complete in this genome:
UDP-Glc biosynthesis, Glc => UDP-Glc (M00549)
UDP-Gal biosynthesis, Gal => UDP-Gal (M00554)
UDP-GlcNAc biosynthesis, prokaryotes, Fru-6P => UDP-GlcNAc (M00909)
UDP-MurNAc biosynthesis, Fru-6P => UDP-MurNAc (M00995)
UDP-GlcA/GalA biosynthesis, UDP-Glc => UDP-GlcA => UDP-GalA (M00999)
GDP-Man biosynthesis, Fru-6P => GDP-Man (M01000)
